Valine degradation

Organism: Cyanidioschyzon merolae
Source: Plant Reactome R-CME-1119479; GO: L-valine catabolic process (GO:0006574)

Inferred computationally, by protein orthology, from the curated rice pathway; names of forms and residue numbers follow that pathway's proteins.

Part of: Amino acid catabolism

Steps in order:

Step 1: Conversion of L-Val to KIV
2OG + L-Val → KIV + L-Glu
Takes place in: mitochondrial matrix
Catalysed by: CYME_CMO144C, branched-chain-amino-acid:2-oxoglutarate transaminase activity (EC 2.6.1.42)
Where:
  2OG = 2-oxoglutarate(2-)
  L-Val = L-valine zwitterion
  KIV = 3-methyl-2-oxobutanoate
  L-Glu = L-glutamate(1-)
Leads to: step 2

Step 2: Conversion of KIV to ISB-CoA
CoA-SH + KIV + NAD+ → CO2 + ISB-CoA + NADH
Takes place in: mitochondrial matrix
Catalysed by: 2-oxoisovalerate dehydrogenase, obsolete branched-chain alpha-keto acid dehydrogenase activity (EC 1.2.1.25)
Where:
  CoA-SH = coenzyme A(4-)
  ISB-CoA = isobutyryl-CoA(4-)
  2-oxoisovalerate dehydrogenase = complex of CYME_CMH008C, CYME_CML168C
Leads to: step 3

Step 3: Conversion of ISB-CoA to MACR-CoA
FAD + ISB-CoA → FADH2 + MACR-CoA
Takes place in: mitochondrial matrix
Catalysed by: CYME_CMT072C, 3-methylbutanoyl-CoA dehydrogenase activity (EC 1.3.8.4)
Where:
  MACR-CoA = methacrylyl-CoA(4-)
Leads to: step 4

Step 4: Conversion of MACR-CoA to 3-hydroxy-isobutyryl-CoA
H2O + MACR-CoA → 3-hydroxy-isobutyryl-CoA
Takes place in: mitochondrial matrix
Catalysed by: CYME_CMT074C, enoyl-CoA hydratase activity (EC 4.2.1.17)
Where:
  3-hydroxy-isobutyryl-CoA = 3-hydroxy-2-methylpropanoyl-CoA

Members (5): CYME_CMH008C, CYME_CML168C, CYME_CMO144C, CYME_CMT072C, CYME_CMT074C